# Protein homeostasis > ubiquitin-proteasome system > ubiquitin-fold protein conjugation > SUMO conjugation (sumoylation) > SUMO activating E1 heterodimer

Organism: Triticum aestivum
Source: MapMan bin assignment (PLAZA 5.0)

Protein homeostasis > ubiquitin-proteasome system > ubiquitin-fold protein conjugation > SUMO conjugation (sumoylation) > SUMO activating E1 heterodimer > small component SAE1 (6):
- LOC123060252 (SUMO-activating enzyme subunit 1A)
- LOC123147950 (SUMO-activating enzyme subunit 1A)
- LOC123156320 (SUMO-activating enzyme subunit 1A)
- LOC123164518 (SUMO-activating enzyme subunit 1A)
- TraesCS3B03G0242100
- TraesCS3D03G0178600

Protein homeostasis > ubiquitin-proteasome system > ubiquitin-fold protein conjugation > SUMO conjugation (sumoylation) > SUMO activating E1 heterodimer > large component SAE2 (3):
- LOC123044381 (SUMO-activating enzyme subunit 2)
- LOC123052248 (SUMO-activating enzyme subunit 2)
- LOC123188149 (SUMO-activating enzyme subunit 2)

Identifier: 19.2.2.2.2
Parent bin: Protein homeostasis > ubiquitin-proteasome system > ubiquitin-fold protein conjugation > SUMO conjugation (sumoylation)
Child terms with annotated genes: Protein homeostasis > ubiquitin-proteasome system > ubiquitin-fold protein conjugation > SUMO conjugation (sumoylation) > SUMO activating E1 heterodimer > small component SAE1 (6); Protein homeostasis > ubiquitin-proteasome system > ubiquitin-fold protein conjugation > SUMO conjugation (sumoylation) > SUMO activating E1 heterodimer > large component SAE2 (3)
